Arginine and proline metabolism in Verrucosispora maris AB 18 032
Subsystem of EMBL GEMs Verrucosispora maris AB 18 032, a genome-scale metabolic model of Verrucosispora maris AB 18 032. It holds 33 reactions and 37 genes.
The model file names no subsystems; reactions are grouped by the subsystem or pathway that their identifiers have in BiGG, VMH, KEGG or MetaCyc, so a group may be only a fragment of its pathway.

1. Acetylornithine deacetylase (ACODA), EC 3.5.1.16
   N2-Acetyl-L-ornithine + H2O -> Acetate + Ornithine  (cytosol)
   Genes: WP_013734356.1

2. Ornithine carbamoyltransferase (OCBT), EC 2.1.3.3
   Carbamoyl phosphate + Ornithine <-> L-Citrulline + H+ + Phosphate  (cytosol)
   Genes: WP_013732825.1

3. Argininosuccinate synthase (ARGSS), EC 6.3.4.5
   L-Aspartate + ATP + L-Citrulline -> AMP + N(omega)-(L-Arginino)succinate + H+ + Diphosphate  (cytosol)
   Genes: WP_013734404.1 or WP_081476067.1

4. Argininosuccinate lyase (ARGSL), EC 4.3.2.1
   N(omega)-(L-Arginino)succinate <-> L-Arginine + Fumarate  (cytosol)
   Genes: WP_013731615.1 or WP_013732827.1 or WP_013734191.1 or WP_013734404.1

5. L Arginine pyruvate transaminase (ARUH), EC 2.6.1.84
   L-Arginine + Pyruvate <-> L-Alanine + 2-Oxoarginine  (cytosol)

6. Oxoarginine decarboxylase (OARGDC), EC 4.1.1.75
   H+ + 2-Oxoarginine -> CO2 + 4-Guanidinobutanal  (cytosol)
   Genes: WP_013733882.1

7. 4 Guanidinobutanoate (GDBTALDH), EC 1.2.1.54
   H2O + NAD+ + 4-Guanidinobutanal -> 2 H+ + NADH + 4 Guanidinobutanoate  (cytosol)
   Genes: WP_081476004.1

8. 4-Guanidinobutanoate amidinohydrolase (GUDBUTNAH), EC 3.5.3.7
   H2O + 4 Guanidinobutanoate -> 4-Aminobutanoate + Urea  (cytosol)
   Genes: WP_013731702.1

9. 4-aminobutyrate transaminase (ABTA), EC 2.6.1.19
   4-Aminobutanoate + 2-Oxoglutarate -> L-Glutamate + Succinic semialdehyde  (cytosol)
   Genes: WP_013731711.1 or WP_013733175.1

10. N-acetylglutamate synthase (ACGS), EC 2.3.1.1
   Acetyl-CoA + L-Glutamate -> N-Acetyl-L-glutamate + CoA + H+  (cytosol)
   Genes: WP_013732822.1 or WP_043722978.1

11. Acetylglutamate kinase (ACGK), EC 2.7.2.8
   N-Acetyl-L-glutamate + ATP -> N-Acetyl-L-glutamyl 5-phosphate + ADP  (cytosol)
   Genes: WP_050814580.1

12. N-acetyl-g-glutamyl-phosphate reductase (AGPR), EC 1.2.1.38
   N-Acetyl-L-glutamate 5-semialdehyde + NADP+ + Phosphate <-> N-Acetyl-L-glutamyl 5-phosphate + H+ + NADPH  (cytosol)
   Genes: WP_013732821.1

13. Acetylornithine transaminase (ACOTA), EC 2.6.1.11
   N2-Acetyl-L-ornithine + 2-Oxoglutarate <-> N-Acetyl-L-glutamate 5-semialdehyde + L-Glutamate  (cytosol)
   Genes: WP_013732824.1 or WP_013733175.1

14. N-acetylornithine deacetylase (NACODA)
   N-Acetyl-L-glutamate 5-semialdehyde + H2O -> Acetate + L-Glutamate 5-semialdehyde  (cytosol)
   Genes: WP_013734356.1

15. L-glutamate 5-semialdehyde dehydratase (spontaneous) (G5SADs)
   L-Glutamate 5-semialdehyde -> 1-Pyrroline-5-carboxylate + H+ + H2O  (cytosol)
   Genes: none (spontaneous)

16. 1-pyrroline-5-carboxylate dehydrogenase (P5CD), EC 1.5.1.12
   1-Pyrroline-5-carboxylate + 2 H2O + NAD+ -> L-Glutamate + H+ + NADH  (cytosol)
   Genes: WP_013736174.1 or WP_013736377.1

17. Glutamate 5-kinase (GLU5K), EC 2.7.2.11
   ATP + L-Glutamate -> ADP + L-Glutamate 5-phosphate  (cytosol)
   Genes: WP_050814657.1

18. Glutamate-5-semialdehyde dehydrogenase (G5SD), EC 1.2.1.41
   L-Glutamate 5-phosphate + H+ + NADPH -> L-Glutamate 5-semialdehyde + NADP+ + Phosphate  (cytosol)
   Genes: WP_013736000.1

19. Glutamate 5 semialdehyde dehydrogenase (G5SD2), EC 1.2.1.41
   L-Glutamate 5-phosphate + H+ + NADH -> L-Glutamate 5-semialdehyde + NAD+ + Phosphate  (cytosol)
   Genes: WP_013736000.1

20. Pyrroline-5-carboxylate reductase (P5CR), EC 1.5.1.2
   1-Pyrroline-5-carboxylate + 2 H+ + NADPH -> NADP+ + L-Proline  (cytosol)
   Genes: WP_043721554.1

21. Proline dehydrogenase (PROD2), EC 1.5.99.8
   FAD + L-Proline -> 1-Pyrroline-5-carboxylate + FADH2 + H+  (cytosol)
   Genes: WP_013736174.1 or WP_013736376.1

22. Pyrroline-5-carboxylate reductase(nadh) (P5CRx), EC 1.5.99.8
   1-Pyrroline-5-carboxylate + 2 H+ + NADH -> NAD+ + L-Proline  (cytosol)
   Genes: WP_043721554.1

23. Succinate-semialdehyde dehydrogenase (NAD) (SSALx), EC 1.2.1.24
   H2O + NAD+ + Succinic semialdehyde -> 2 H+ + NADH + Succinate  (cytosol)
   Genes: WP_013732641.1 or WP_013733242.1 or (WP_013732606.1 and WP_013735617.1)

24. Succinate-semialdehyde dehydrogenase (NADP) (SSALy), EC 1.2.1.79
   H2O + NADP+ + Succinic semialdehyde -> 2 H+ + NADPH + Succinate  (cytosol)
   Genes: WP_013732606.1 or WP_013732641.1 or WP_013733242.1 or WP_013733304.1 or WP_013735617.1 or (WP_013732606.1 and WP_013735617.1)

25. Ornithine cyclodeaminase (ORNCD), EC 4.3.1.12
   Ornithine -> Ammonium + L-Proline  (cytosol)
   Genes: WP_013732202.1

26. Ornithine transaminase (ORNTA), EC 2.6.1.13
   2-Oxoglutarate + Ornithine -> L-Glutamate + L-Glutamate 5-semialdehyde  (cytosol)
   Genes: WP_013735692.1 or WP_043720529.1

27. Agmatinase (AGMT), EC 3.5.3.11
   Agmatine + H2O -> Putrescine + Urea  (cytosol)
   Genes: WP_013731702.1

28. Putrescine Transaminase (PTRCTA), EC 2.6.1.82
   2-Oxoglutarate + Putrescine -> 4-Aminobutanal + L-Glutamate  (cytosol)
   Genes: WP_043720529.1

29. Aminobutyraldehyde dehydrogenase (ABUTD), EC 1.2.1.3
   4-Aminobutanal + H2O + NAD+ -> 4-Aminobutanoate + 2 H+ + NADH  (cytosol)
   Genes: WP_013731535.1 or WP_013731712.1

30. Aminopeptidase (pro-gly) (AMPTASEPG)
   H2O + L-Prolinylglycine -> Glycine + L-Proline  (cytosol)
   Genes: WP_013731408.1 or WP_013735199.1

31. Carbamoyl-phosphate synthase (glutamine-hydrolysing) (CBPS), EC 6.3.5.5
   2 ATP + L-Glutamine + H2O + Bicarbonate -> 2 ADP + Carbamoyl phosphate + L-Glutamate + 2 H+ + Phosphate  (cytosol)
   Genes: WP_013732778.1

32. Glutathionylspermidine amidase (GSPMDA), EC 3.5.1.-, 3.5.1.78
   Glutathionylspermidine + H2O -> Reduced glutathione + Spermidine  (cytosol)
   Genes: WP_013736090.1

33. Glutathionylspermidine synthetase (GSPMDS), EC 6.3.1.8, 6.3.1.9
   ATP + Reduced glutathione + Spermidine -> ADP + Glutathionylspermidine + H+ + Phosphate  (cytosol)
   Genes: WP_013736090.1

Genes: WP_013731711.1, WP_013733175.1, WP_013731535.1, WP_013731712.1, WP_050814580.1, WP_013732822.1, WP_043722978.1, WP_013734356.1, WP_013732824.1, WP_013731702.1, WP_013732821.1, WP_013731408.1, WP_013735199.1, WP_013731615.1, WP_013732827.1, WP_013734191.1, WP_013734404.1, WP_081476067.1, WP_013732778.1, WP_013736000.1, WP_081476004.1, WP_050814657.1, WP_013736090.1, WP_013733882.1, WP_013732825.1, WP_013732202.1, WP_013735692.1, WP_043720529.1, WP_013736174.1, WP_013736377.1, WP_043721554.1, WP_013736376.1, WP_013732641.1, WP_013733242.1, WP_013732606.1, WP_013735617.1, WP_013733304.1